Organism: Leersia perrieri
Source: PlantRegMap (part 1 of 3)
Method: promoter motif matches that lie in conserved elements or pass the FunTFBS conservation filter

Targets with a functional binding site (FunTFBS) (1390):
EPlLPEG00000000333, EPlLPEG00000000649, EPlLPEG00000000962, EPlLPEG00000001064, EPlLPEG00000001164, EPlLPEG00000001249, EPlLPEG00000001310, EPlLPEG00000001346, EPlLPEG00000001383, EPlLPEG00000001440, EPlLPEG00000001509, EPlLPEG00000001542, EPlLPEG00000001562, EPlLPEG00000001919, LPERR01G00080, LPERR01G00090, LPERR01G00200, LPERR01G00210, LPERR01G00260, LPERR01G01160, LPERR01G01240, LPERR01G01350, LPERR01G01840, LPERR01G02440, LPERR01G02710,
LPERR01G02870, LPERR01G03280, LPERR01G03350, LPERR01G03360, LPERR01G03710, LPERR01G03750, LPERR01G03760, LPERR01G03820, LPERR01G04010, LPERR01G04270, LPERR01G04380, LPERR01G04920, LPERR01G04980, LPERR01G05190, LPERR01G05270, LPERR01G05310, LPERR01G05460, LPERR01G05480, LPERR01G05490, LPERR01G05590, LPERR01G05620, LPERR01G05770, LPERR01G05840, LPERR01G05870, LPERR01G06020,
LPERR01G06030, LPERR01G06240, LPERR01G06290, LPERR01G06300, LPERR01G06330, LPERR01G06560, LPERR01G06720, LPERR01G07020, LPERR01G07090, LPERR01G07110, LPERR01G07150, LPERR01G07350, LPERR01G07360, LPERR01G07380, LPERR01G07400, LPERR01G07660, LPERR01G08350, LPERR01G08590, LPERR01G09160, LPERR01G09780, LPERR01G10070, LPERR01G10260, LPERR01G10310, LPERR01G10410, LPERR01G10430,
LPERR01G10560, LPERR01G11250, LPERR01G11980, LPERR01G12130, LPERR01G12290, LPERR01G12590, LPERR01G12650, LPERR01G13400, LPERR01G13590, LPERR01G13600, LPERR01G14580, LPERR01G14630, LPERR01G14710, LPERR01G15630, LPERR01G15910, LPERR01G15990, LPERR01G16080, LPERR01G16090, LPERR01G16420, LPERR01G16650, LPERR01G16970, LPERR01G17110, LPERR01G18050, LPERR01G18140, LPERR01G19090,
LPERR01G19240, LPERR01G19300, LPERR01G19310, LPERR01G19470, LPERR01G19760, LPERR01G19930, LPERR01G20060, LPERR01G20600, LPERR01G20680, LPERR01G20720, LPERR01G21070, LPERR01G21200, LPERR01G21440, LPERR01G21770, LPERR01G21850, LPERR01G21990, LPERR01G22040, LPERR01G22410, LPERR01G22430, LPERR01G22760, LPERR01G22980, LPERR01G23080, LPERR01G23220, LPERR01G23270, LPERR01G23570,
LPERR01G23620, LPERR01G24040, LPERR01G24350, LPERR01G24810, LPERR01G25090, LPERR01G25470, LPERR01G25870, LPERR01G26030, LPERR01G26100, LPERR01G26170, LPERR01G26320, LPERR01G26490, LPERR01G26740, LPERR01G27190, LPERR01G27270, LPERR01G27350, LPERR01G27970, LPERR01G28140, LPERR01G28540, LPERR01G28760, LPERR01G29030, LPERR01G29540, LPERR01G29890, LPERR01G30310, LPERR01G30470,
LPERR01G30600, LPERR01G30840, LPERR01G31130, LPERR01G31590, LPERR01G31860, LPERR01G31940, LPERR01G31980, LPERR01G32520, LPERR01G32830, LPERR01G32960, LPERR01G33250, LPERR01G33300, LPERR01G34130, LPERR01G34310, LPERR01G34570, LPERR01G34790, LPERR01G34800, LPERR01G34880, LPERR01G34960, LPERR01G35180, LPERR01G35320, LPERR01G35530, LPERR01G36180, LPERR01G36490, LPERR01G36710,
LPERR01G36810, LPERR01G36980, LPERR01G37030, LPERR01G37070, LPERR01G37160, LPERR01G37200, LPERR01G37390, LPERR01G37430, LPERR01G37570, LPERR01G37580, LPERR01G38240, LPERR01G38310, LPERR01G38480, LPERR01G38750, LPERR01G39250, LPERR01G39280, LPERR01G39410, LPERR01G39650, LPERR01G39830, LPERR01G40160, LPERR02G00100, LPERR02G00340, LPERR02G00530, LPERR02G00600, LPERR02G00640,
LPERR02G01020, LPERR02G01280, LPERR02G01310, LPERR02G01350, LPERR02G01360, LPERR02G01380, LPERR02G01500, LPERR02G01510, LPERR02G01540, LPERR02G01770, LPERR02G02000, LPERR02G02040, LPERR02G02070, LPERR02G02380, LPERR02G02410, LPERR02G02570, LPERR02G03110, LPERR02G03220, LPERR02G03510, LPERR02G03520, LPERR02G03600, LPERR02G03980, LPERR02G04200, LPERR02G04490, LPERR02G04560,
LPERR02G04870, LPERR02G05110, LPERR02G05290, LPERR02G05320, LPERR02G05530, LPERR02G05790, LPERR02G05830, LPERR02G05930, LPERR02G06300, LPERR02G06380, LPERR02G06760, LPERR02G06770, LPERR02G06890, LPERR02G07750, LPERR02G07800, LPERR02G07830, LPERR02G08010, LPERR02G08190, LPERR02G08270, LPERR02G08590, LPERR02G08730, LPERR02G08920, LPERR02G09210, LPERR02G09430, LPERR02G09660,
LPERR02G09670, LPERR02G09890, LPERR02G10430, LPERR02G10490, LPERR02G11160, LPERR02G11190, LPERR02G11490, LPERR02G11760, LPERR02G12470, LPERR02G12670, LPERR02G12790, LPERR02G13300, LPERR02G13950, LPERR02G14160, LPERR02G14380, LPERR02G14460, LPERR02G14620, LPERR02G15330, LPERR02G15380, LPERR02G15490, LPERR02G15500, LPERR02G15870, LPERR02G16270, LPERR02G16300, LPERR02G16430,
LPERR02G16440, LPERR02G16750, LPERR02G16900, LPERR02G17030, LPERR02G17560, LPERR02G18080, LPERR02G18430, LPERR02G18490, LPERR02G18850, LPERR02G19030, LPERR02G19350, LPERR02G19390, LPERR02G19690, LPERR02G19700, LPERR02G19880, LPERR02G20060, LPERR02G20070, LPERR02G20200, LPERR02G20280, LPERR02G20490, LPERR02G21070, LPERR02G21100, LPERR02G21370, LPERR02G21380, LPERR02G21650,
LPERR02G22040, LPERR02G22050, LPERR02G22080, LPERR02G22350, LPERR02G22690, LPERR02G22850, LPERR02G22960, LPERR02G23030, LPERR02G23040, LPERR02G23050, LPERR02G23130, LPERR02G23320, LPERR02G23440, LPERR02G23970, LPERR02G24040, LPERR02G24140, LPERR02G24160, LPERR02G24240, LPERR02G24270, LPERR02G24370, LPERR02G24720, LPERR02G25170, LPERR02G25540, LPERR02G25550, LPERR02G25760,
LPERR02G25850, LPERR02G25990, LPERR02G26110, LPERR02G26350, LPERR02G27210, LPERR02G27300, LPERR02G27410, LPERR02G27650, LPERR02G27840, LPERR02G27880, LPERR02G28280, LPERR02G28750, LPERR02G29010, LPERR02G29090, LPERR02G29350, LPERR02G29410, LPERR02G29660, LPERR02G29680, LPERR02G29970, LPERR02G30520, LPERR02G30540, LPERR02G30550, LPERR02G30560, LPERR02G30570, LPERR02G30740,
LPERR02G30940, LPERR02G30980, LPERR02G31020, LPERR02G31130, LPERR02G31340, LPERR02G31380, LPERR02G31410, LPERR02G31420, LPERR02G31510, LPERR02G31840, LPERR03G00340, LPERR03G00490, LPERR03G00870, LPERR03G00880, LPERR03G00890, LPERR03G01130, LPERR03G01470, LPERR03G01510, LPERR03G01900, LPERR03G01950, LPERR03G02140, LPERR03G02400, LPERR03G02650, LPERR03G02680, LPERR03G02840,
LPERR03G03390, LPERR03G03400, LPERR03G03440, LPERR03G03870, LPERR03G03940, LPERR03G04240, LPERR03G04320, LPERR03G04990, LPERR03G05030, LPERR03G05080, LPERR03G05170, LPERR03G05290, LPERR03G05610, LPERR03G05700, LPERR03G05840, LPERR03G06300, LPERR03G06360, LPERR03G06470, LPERR03G06600, LPERR03G06650, LPERR03G06660, LPERR03G06750, LPERR03G06850, LPERR03G06930, LPERR03G07160,
LPERR03G07170, LPERR03G07640, LPERR03G07660, LPERR03G08070, LPERR03G08170, LPERR03G08360, LPERR03G08840, LPERR03G09880, LPERR03G09890, LPERR03G10090, LPERR03G10550, LPERR03G10920, LPERR03G11190, LPERR03G11600, LPERR03G11880, LPERR03G12350, LPERR03G12870, LPERR03G12890, LPERR03G12900, LPERR03G13380, LPERR03G13790, LPERR03G13930, LPERR03G14410, LPERR03G14690, LPERR03G14910,
LPERR03G15000, LPERR03G15080, LPERR03G15480, LPERR03G15860, LPERR03G15870, LPERR03G16010, LPERR03G16220, LPERR03G16320, LPERR03G16690, LPERR03G16750, LPERR03G16980, LPERR03G17130, LPERR03G17420, LPERR03G18370, LPERR03G18390, LPERR03G19970, LPERR03G20530, LPERR03G20700, LPERR03G20900, LPERR03G20950, LPERR03G21120, LPERR03G21600, LPERR03G21620, LPERR03G21660, LPERR03G21820,
LPERR03G22180, LPERR03G22240, LPERR03G22400, LPERR03G22780, LPERR03G22830, LPERR03G23100, LPERR03G23110, LPERR03G23210, LPERR03G23740, LPERR03G23870, LPERR03G23880, LPERR03G23890, LPERR03G23900, LPERR03G23920, LPERR03G24050, LPERR03G24510, LPERR03G24520, LPERR03G24730, LPERR03G24810, LPERR03G25140, LPERR03G25600, LPERR03G25740, LPERR03G26650, LPERR03G26870, LPERR03G27120,
LPERR03G27380, LPERR03G27400, LPERR03G27420, LPERR03G27790, LPERR03G27990, LPERR03G28000, LPERR03G28040, LPERR03G28180, LPERR03G28200, LPERR03G28260, LPERR03G28300, LPERR03G28570, LPERR03G28600, LPERR03G29350, LPERR03G29420, LPERR03G29430, LPERR03G29530, LPERR03G29550, LPERR03G29690, LPERR03G30060, LPERR03G30200, LPERR03G30300, LPERR03G30900, LPERR03G30940, LPERR03G30950,
LPERR03G31090, LPERR03G31110, LPERR03G31370, LPERR03G31440, LPERR03G31740, LPERR03G31860, LPERR03G31910, LPERR03G31980, LPERR03G32030, LPERR03G32410, LPERR03G33070, LPERR03G33380, LPERR03G33480, LPERR03G33520, LPERR03G33560, LPERR03G33570, LPERR03G33800, LPERR03G34020, LPERR03G34350, LPERR03G35050, LPERR03G35060, LPERR03G35220, LPERR03G35230, LPERR03G35320, LPERR03G35330,
LPERR03G35340, LPERR03G35440, LPERR03G35450, LPERR03G35530, LPERR03G35680, LPERR04G00050, LPERR04G00380, LPERR04G01230, LPERR04G01720, LPERR04G01840, LPERR04G01990, LPERR04G02070, LPERR04G02620, LPERR04G02720, LPERR04G03430, LPERR04G03580, LPERR04G03670, LPERR04G04040, LPERR04G04230, LPERR04G04420, LPERR04G04460, LPERR04G04800, LPERR04G05520, LPERR04G05680, LPERR04G05690,
LPERR04G06480, LPERR04G06530, LPERR04G06570, LPERR04G06580, LPERR04G06600, LPERR04G06780, LPERR04G06980, LPERR04G07020, LPERR04G07030, LPERR04G07270, LPERR04G07460, LPERR04G07550, LPERR04G07730, LPERR04G08040, LPERR04G08080, LPERR04G08130, LPERR04G08300, LPERR04G08340, LPERR04G08520, LPERR04G08630, LPERR04G09080, LPERR04G09700, LPERR04G09810, LPERR04G09880, LPERR04G09950,
LPERR04G10730, LPERR04G10810, LPERR04G11200, LPERR04G11330, LPERR04G11940, LPERR04G11950, LPERR04G12160, LPERR04G12210, LPERR04G12240, LPERR04G12740, LPERR04G12950, LPERR04G13010, LPERR04G13380, LPERR04G13390, LPERR04G13520, LPERR04G13530, LPERR04G14030, LPERR04G14150, LPERR04G14360, LPERR04G14370, LPERR04G14770, LPERR04G15780, LPERR04G16230, LPERR04G16250, LPERR04G16410,
LPERR04G16650, LPERR04G17050, LPERR04G17250, LPERR04G17500, LPERR04G17570, LPERR04G17710, LPERR04G17770, LPERR04G17810, LPERR04G18080, LPERR04G18390, LPERR04G19230, LPERR04G19360, LPERR04G19500, LPERR04G19630, LPERR04G19850, LPERR04G19900, LPERR04G20050, LPERR04G20310, LPERR04G20510, LPERR04G20530, LPERR04G20680, LPERR04G20920, LPERR04G21050, LPERR04G21570, LPERR04G21700,
LPERR04G21750, LPERR04G21760, LPERR04G22240, LPERR04G22420, LPERR04G22580, LPERR04G22690, LPERR04G22930, LPERR04G22940, LPERR04G23250, LPERR04G23310, LPERR04G23860, LPERR04G24060, LPERR04G24330, LPERR04G24440, LPERR04G24480, LPERR04G24620, LPERR04G24710, LPERR04G24730, LPERR04G25140, LPERR04G25150, LPERR04G25270, LPERR04G25280, LPERR04G25370, LPERR04G25420, LPERR04G25440,
LPERR04G25530, LPERR04G26090, LPERR04G26120, LPERR05G00270, LPERR05G00360, LPERR05G00680, LPERR05G00800, LPERR05G00890, LPERR05G01020, LPERR05G01050, LPERR05G01150, LPERR05G01350, LPERR05G01370, LPERR05G01410, LPERR05G01430, LPERR05G01460, LPERR05G01470, LPERR05G01750, LPERR05G01830, LPERR05G01940, LPERR05G03320, LPERR05G03780, LPERR05G03790, LPERR05G04500, LPERR05G04510,
LPERR05G04710, LPERR05G04840, LPERR05G05010, LPERR05G05070, LPERR05G05350, LPERR05G05400, LPERR05G05420, LPERR05G05540, LPERR05G05720, LPERR05G05740, LPERR05G06110, LPERR05G06230, LPERR05G06440, LPERR05G08520, LPERR05G08600, LPERR05G08860, LPERR05G09210, LPERR05G09890, LPERR05G09940, LPERR05G09950, LPERR05G10010, LPERR05G10100, LPERR05G10110, LPERR05G10200, LPERR05G10260,
LPERR05G10460, LPERR05G10710, LPERR05G10720, LPERR05G10730, LPERR05G10760, LPERR05G11440, LPERR05G11560, LPERR05G11590, LPERR05G11630, LPERR05G12040, LPERR05G12070, LPERR05G12150, LPERR05G12180, LPERR05G12260, LPERR05G12460, LPERR05G13080, LPERR05G13460, LPERR05G14060, LPERR05G14070, LPERR05G14790, LPERR05G14810, LPERR05G14950, LPERR05G15180, LPERR05G15250, LPERR05G15910,
LPERR05G16750, LPERR05G16870, LPERR05G16880, LPERR05G17030, LPERR05G17260, LPERR05G17300, LPERR05G17640, LPERR05G17870, LPERR05G17900, LPERR05G18050, LPERR05G18660, LPERR05G18680, LPERR05G18940, LPERR05G19140, LPERR05G19390, LPERR05G19420, LPERR05G19600, LPERR05G19620, LPERR05G19660, LPERR05G20090, LPERR05G20100, LPERR05G20130, LPERR05G20370, LPERR05G20770, LPERR05G20820,
LPERR05G20860, LPERR05G20970, LPERR05G21140, LPERR05G21150, LPERR05G21290, LPERR05G21410, LPERR05G21520, LPERR05G22030, LPERR05G22610, LPERR05G22920, LPERR05G23040, LPERR05G23200, LPERR05G23250, LPERR05G23330, LPERR05G23920, LPERR06G00100, LPERR06G00110, LPERR06G00610, LPERR06G00650, LPERR06G00820, LPERR06G01000, LPERR06G01440, LPERR06G01470, LPERR06G01580, LPERR06G01710,
LPERR06G01760, LPERR06G02030, LPERR06G02430, LPERR06G02520, LPERR06G02630, LPERR06G02870, LPERR06G02920, LPERR06G02930, LPERR06G03060, LPERR06G03120, LPERR06G03260, LPERR06G03330, LPERR06G03350, LPERR06G03800, LPERR06G04250, LPERR06G04270, LPERR06G04470, LPERR06G04510, LPERR06G04680, LPERR06G04790, LPERR06G04800, LPERR06G04820, LPERR06G04860, LPERR06G05080, LPERR06G05680,
LPERR06G06090, LPERR06G06390, LPERR06G06400, LPERR06G06430, LPERR06G06450, LPERR06G06580, LPERR06G06630, LPERR06G06990, LPERR06G07060, LPERR06G07350, LPERR06G07510, LPERR06G07700, LPERR06G08060, LPERR06G08090, LPERR06G08120, LPERR06G08250, LPERR06G08440, LPERR06G08490, LPERR06G08810, LPERR06G08860, LPERR06G08890, LPERR06G09030, LPERR06G09080, LPERR06G09120, LPERR06G09280,
LPERR06G09630, LPERR06G09970, LPERR06G10040, LPERR06G10150, LPERR06G10860, LPERR06G11420, LPERR06G11630, LPERR06G12000, LPERR06G12710, LPERR06G12770, LPERR06G12840, LPERR06G12850, LPERR06G12980, LPERR06G13490, LPERR06G13640, LPERR06G13740, LPERR06G14650, LPERR06G14790, LPERR06G15240, LPERR06G15380, LPERR06G15460, LPERR06G15560, LPERR06G15580, LPERR06G16070, LPERR06G16140,
LPERR06G16600, LPERR06G16670, LPERR06G16720, LPERR06G16820, LPERR06G16880, LPERR06G17060, LPERR06G17160, LPERR06G17640, LPERR06G18140, LPERR06G18340, LPERR06G18420, LPERR06G18470, LPERR06G18680, LPERR06G18980, LPERR06G19140, LPERR06G19310, LPERR06G19430, LPERR06G19510, LPERR06G19530, LPERR06G19570, LPERR06G19720, LPERR06G19730, LPERR06G20410, LPERR06G20610, LPERR06G20960,
LPERR06G21130, LPERR06G21630, LPERR06G21720, LPERR06G21840, LPERR06G22000, LPERR06G22010, LPERR06G22160, LPERR06G22310, LPERR06G22410, LPERR06G22500, LPERR06G22850, LPERR06G22990, LPERR06G23220, LPERR06G23240, LPERR06G23680, LPERR06G23830, LPERR07G00520, LPERR07G00820, LPERR07G00830, LPERR07G00850, LPERR07G01290, LPERR07G01340, LPERR07G01430, LPERR07G01830, LPERR07G02120,
LPERR07G02180, LPERR07G02600, LPERR07G02820, LPERR07G02840, LPERR07G03040, LPERR07G03340, LPERR07G03410, LPERR07G03650, LPERR07G03920, LPERR07G04220, LPERR07G04760, LPERR07G04830, LPERR07G04890, LPERR07G05240, LPERR07G05530, LPERR07G05760, LPERR07G05810, LPERR07G05990, LPERR07G06420, LPERR07G06560, LPERR07G06590, LPERR07G06700, LPERR07G06960, LPERR07G06980, LPERR07G07180,
LPERR07G07190, LPERR07G07510, LPERR07G07900, LPERR07G08560, LPERR07G08750, LPERR07G09430, LPERR07G09600, LPERR07G09870, LPERR07G10170, LPERR07G11390, LPERR07G11440, LPERR07G11650, LPERR07G11740, LPERR07G12160, LPERR07G12180, LPERR07G12250, LPERR07G12420, LPERR07G13690, LPERR07G13790, LPERR07G14050, LPERR07G15320, LPERR07G15620, LPERR07G15680, LPERR07G16120, LPERR07G16540,
LPERR07G16600, LPERR07G16620, LPERR07G16910, LPERR07G17030, LPERR07G17770, LPERR07G17810, LPERR07G17860, LPERR07G18080, LPERR07G18100, LPERR07G18260, LPERR07G18490, LPERR07G18620, LPERR07G18630, LPERR07G18790, LPERR07G19050, LPERR07G19310, LPERR07G19330, LPERR07G19370, LPERR07G19380, LPERR07G19540, LPERR07G19550, LPERR07G19610, LPERR07G19710, LPERR07G19840, LPERR07G19930,
LPERR07G20200, LPERR07G20310, LPERR07G20350, LPERR07G20440, LPERR07G20590, LPERR07G20780, LPERR07G20790, LPERR07G21070, LPERR07G21270, LPERR07G21290, LPERR07G21300, LPERR07G21500, LPERR07G21680, LPERR07G21850, LPERR07G22550, LPERR07G22630, LPERR07G22680, LPERR07G22800, LPERR07G23070, LPERR07G23160, LPERR07G23270, LPERR07G23490, LPERR07G23800, LPERR07G23990, LPERR07G24040,
LPERR07G24180, LPERR07G24260, LPERR08G00090, LPERR08G00390, LPERR08G00570, LPERR08G00590, LPERR08G00660, LPERR08G00990, LPERR08G01000, LPERR08G01070, LPERR08G01080, LPERR08G01320, LPERR08G01410, LPERR08G01670, LPERR08G01740, LPERR08G01750, LPERR08G01790, LPERR08G01860, LPERR08G02060, LPERR08G02320, LPERR08G02510, LPERR08G02520, LPERR08G02540, LPERR08G02700, LPERR08G02790,
LPERR08G02980, LPERR08G03170, LPERR08G03330, LPERR08G03430, LPERR08G03450, LPERR08G03590, LPERR08G03630, LPERR08G03670, LPERR08G03860, LPERR08G04150, LPERR08G04500, LPERR08G04610, LPERR08G05070, LPERR08G05080, LPERR08G05660, LPERR08G05940, LPERR08G06070, LPERR08G06120, LPERR08G06460, LPERR08G06490, LPERR08G07320, LPERR08G07740, LPERR08G07780, LPERR08G08220, LPERR08G08450,
LPERR08G08590, LPERR08G08820, LPERR08G08970, LPERR08G09260, LPERR08G09490, LPERR08G10160, LPERR08G10650, LPERR08G10660, LPERR08G11010, LPERR08G11160, LPERR08G11220, LPERR08G11290, LPERR08G11840, LPERR08G12040, LPERR08G12310, LPERR08G12750, LPERR08G13190, LPERR08G13260, LPERR08G14240, LPERR08G14330, LPERR08G14580, LPERR08G14940, LPERR08G15050, LPERR08G15430, LPERR08G15820,
LPERR08G15830, LPERR08G16310, LPERR08G16610, LPERR08G16650, LPERR08G16700, LPERR08G16710, LPERR08G16940, LPERR08G17540, LPERR08G17570, LPERR08G17680, LPERR08G17820, LPERR08G17850, LPERR08G18020, LPERR08G18040, LPERR08G18100, LPERR08G18110, LPERR08G18230, LPERR08G18300, LPERR08G18500, LPERR08G18510, LPERR08G18840, LPERR08G18960, LPERR08G19240, LPERR08G19630, LPERR08G19680,
LPERR08G20090, LPERR08G20120, LPERR08G20220, LPERR08G20300, LPERR08G20490, LPERR08G20710, LPERR09G00090, LPERR09G00500, LPERR09G00720, LPERR09G00790, LPERR09G00810, LPERR09G00830, LPERR09G00850, LPERR09G00980, LPERR09G01050, LPERR09G01990, LPERR09G02280, LPERR09G02610, LPERR09G02620, LPERR09G02720, LPERR09G02810, LPERR09G03090, LPERR09G03100, LPERR09G03630, LPERR09G03810,
LPERR09G03850, LPERR09G04080, LPERR09G04620, LPERR09G04860, LPERR09G05150, LPERR09G05450, LPERR09G05660, LPERR09G05700, LPERR09G05800, LPERR09G05860, LPERR09G06080, LPERR09G06210, LPERR09G06450, LPERR09G06950, LPERR09G07250, LPERR09G07400, LPERR09G07820, LPERR09G08070, LPERR09G08250, LPERR09G08260, LPERR09G08310, LPERR09G08930, LPERR09G09040, LPERR09G09480, LPERR09G09520,
LPERR09G09770, LPERR09G09900, LPERR09G09910, LPERR09G10130, LPERR09G10640, LPERR09G10900, LPERR09G11200, LPERR09G11340, LPERR09G11600, LPERR09G11820, LPERR09G12180, LPERR09G12530, LPERR09G12560, LPERR09G12840, LPERR09G12910, LPERR09G12980, LPERR09G13000, LPERR09G13120, LPERR09G13150, LPERR09G13220, LPERR09G13400, LPERR09G13530, LPERR09G13880, LPERR09G14000, LPERR09G14540,
LPERR09G14560, LPERR09G14570, LPERR09G14660, LPERR09G14870, LPERR09G14880, LPERR09G15130, LPERR09G15310, LPERR09G15450, LPERR09G15670, LPERR09G15870, LPERR09G16270, LPERR10G00180, LPERR10G00210, LPERR10G00440, LPERR10G00540, LPERR10G00650, LPERR10G00780, LPERR10G01730, LPERR10G02050, LPERR10G02280, LPERR10G03340, LPERR10G03840, LPERR10G04570, LPERR10G06820, LPERR10G07000,
LPERR10G07150, LPERR10G07340, LPERR10G07450, LPERR10G07710, LPERR10G07860, LPERR10G07940, LPERR10G07960, LPERR10G08010, LPERR10G08830, LPERR10G09040, LPERR10G09130, LPERR10G09170, LPERR10G09280, LPERR10G09720, LPERR10G09970, LPERR10G10280, LPERR10G10480, LPERR10G10550, LPERR10G10590, LPERR10G10820, LPERR10G10870, LPERR10G11120, LPERR10G11150, LPERR10G11250, LPERR10G11360,
LPERR10G11790, LPERR10G11950, LPERR10G12020, LPERR10G12250, LPERR10G12760, LPERR10G13410, LPERR10G13420, LPERR10G13540, LPERR10G13660, LPERR10G14020, LPERR10G14220, LPERR10G14250, LPERR10G14370, LPERR10G14390, LPERR10G14750, LPERR10G15170, LPERR10G15310, LPERR10G15360, LPERR10G15370, LPERR10G15590, LPERR11G00140, LPERR11G00770, LPERR11G00780, LPERR11G01060, LPERR11G01320,
LPERR11G01520, LPERR11G01580, LPERR11G01730, LPERR11G02190, LPERR11G02610, LPERR11G02640, LPERR11G02650, LPERR11G02760, LPERR11G03200, LPERR11G03360, LPERR11G03640, LPERR11G03650, LPERR11G03840, LPERR11G04080, LPERR11G04430, LPERR11G05120, LPERR11G05350, LPERR11G05840, LPERR11G05860, LPERR11G05990, LPERR11G06240, LPERR11G06270, LPERR11G06360, LPERR11G06630, LPERR11G06910,
LPERR11G08140, LPERR11G08570, LPERR11G08780, LPERR11G08870, LPERR11G09050, LPERR11G09830, LPERR11G10320, LPERR11G10850, LPERR11G11950, LPERR11G12440, LPERR11G12510, LPERR11G12580, LPERR11G12760, LPERR11G12960, LPERR11G13250, LPERR11G13850, LPERR11G14100, LPERR11G14320, LPERR11G14480, LPERR11G15100, LPERR11G15800, LPERR11G16280, LPERR11G16300, LPERR11G16420, LPERR11G16430,
LPERR11G16490, LPERR11G17060, LPERR11G17480, LPERR11G17500, LPERR11G17550, LPERR11G18340, LPERR11G18960, LPERR11G19360, LPERR11G19630, LPERR11G19900, LPERR11G20240, LPERR11G20380, LPERR11G20490, LPERR12G00260, LPERR12G00550, LPERR12G01210, LPERR12G02300, LPERR12G02800, LPERR12G02890, LPERR12G03050, LPERR12G03340, LPERR12G03360, LPERR12G03510, LPERR12G03780, LPERR12G04090,
LPERR12G04140, LPERR12G04300, LPERR12G04780, LPERR12G04800, LPERR12G04830, LPERR12G04880, LPERR12G05300, LPERR12G05410, LPERR12G05620, LPERR12G06270, LPERR12G06540, LPERR12G06710, LPERR12G06730, LPERR12G07760, LPERR12G08270, LPERR12G08290, LPERR12G08330, LPERR12G08700, LPERR12G08710, LPERR12G09110, LPERR12G09270, LPERR12G10580, LPERR12G10590, LPERR12G10810, LPERR12G10820,
LPERR12G10990, LPERR12G11790, LPERR12G11850, LPERR12G11930, LPERR12G11970, LPERR12G12140, LPERR12G12150, LPERR12G12550, LPERR12G13000, LPERR12G13220, LPERR12G13470, LPERR12G13540, LPERR12G13630, LPERR12G13820, LPERR12G14400, LPERR12G14530, LPERR12G14580, LPERR12G14690, LPERR12G14840, LPERR12G14960, LPERR12G15250, LPERR12G15270, LPERR12G15290, LPERR12G15500, LPERR12G15560,
LPERR12G15570, LPERR12G15660, LPERR12G15810, LPERR12G15840, LPERR12G15850, LPERR12G16020, LPERR12G16190, LPERR12G16540, LPERR12G16580, LPERR12G16800, LPERR12G17090, LSM8, MCM7, MOCS3, TOP6A

Targets with a motif in a conserved element (2823):
LPERR05G20580, LPERR06G06870, LPERR01G29520, LPERR10G00690, LPERR08G09760, LPERR03G26820, LPERR05G19760, LPERR06G03820, LPERR05G14630, LPERR09G03480, LPERR01G33110, LPERR01G35920, LPERR01G35210, LPERR03G29120, LPERR02G30230, LPERR04G12530, LPERR06G15720, LPERR09G06930, LPERR09G03150, LPERR10G14590, LPERR03G33880, LPERR01G34390, LPERR02G30610, LPERR12G12890, LPERR08G06550

Regulon: LPERR02G27530 targets
